Organism: Cenchrus purpureus
Source: MapMan bin assignment (PLAZA 5.0)

Genes assigned to this bin (2):
- GWHGAORA019363
- GWHGAORA051249

MapMan bin: Vesicle trafficking > post-Golgi trafficking > vesicle tethering > Golgin-mediated tethering > golgin (CASP)
Identifier: 22.3.4.10.2
Parent bin: Vesicle trafficking > post-Golgi trafficking > vesicle tethering > Golgin-mediated tethering
